Biosynthesis of unsaturated fatty acids in Thermoanaerobacter sp. (strain X514)
Subsystem of Path2Models BMID000000141917, a genome-scale metabolic model of Thermoanaerobacter sp. (strain X514). It holds 6 reactions and 6 genes.
The model assigns no subsystems; reactions are grouped by the KEGG pathway of their KEGG reaction, so a group may be only a fragment of its pathway. Arrows are two-way because the pipeline did not curate directions.

reaction | equation | compartment | EC | gene rule | PMID
R07764 | H2O + (2E)-Octadecenoyl-[acp] ⇌ 3-Hydroxyoctadecanoyl-[acp] | intracellular | 4.2.1.134 | Teth514_0113 | -
R07763 | H(+) + 3-Oxostearoyl-[acp] + NADPH ⇌ 3-Hydroxyoctadecanoyl-[acp] + NADP(+) | intracellular | 1.1.1.100 | Teth514_1723 or Teth514_1808 | -
R07759 | H(+) + 3-oxooctadecanoyl-CoA(4-) + NADPH ⇌ 3-hydroxyoctadecanoyl-CoA(4-) + NADP(+) | intracellular | 1.1.1.-, 1.1.1.211, 1.1.1.330 | Teth514_1723 or Teth514_1808 | -
R07762 | CO(2) + 3-Oxostearoyl-[acp] + holo-[acyl-carrier protein] ⇌ carboxyacetyl-[acyl-carrier protein] + palmitoyl-[acyl-carrier protein] | intracellular | 2.3.1.179, 2.3.1.199, 2.3.1.41 | Teth514_1721 | -
R07765 | H(+) + NADH(2-) + (2E)-Octadecenoyl-[acp] ⇌ Octadecanoyl-[acyl-carrier protein] + NAD(+) | intracellular | 1.3.1.93 | Teth514_1725 | -
Palmitoyl-CoA hydrolase | H2O + palmitoyl-CoA ⇌ H(+) + palmitate + CoA | intracellular | 3.1.2.2, 3.1.2.22 | Teth514_1062 | -